AGORA2 Parabacteroides sp D13: Thiamine metabolism
Organism: Parabacteroides sp D13
9 reactions and 10 genes.
Reactions are grouped by the subsystem they have in other AGORA2 strains.

1. 4-amino-5-hydroxymethyl-2-methylpyrimidine synthetase (AHMMPS)
   5-amino-1-(5-phospho-D-ribosyl)imidazole + H2O → 4-Amino-5-hydroxymethyl-2-methylpyrimidine + glycolaldehyde + 0.5 O2 + phosphate  (cytoplasm)
   Genes: 563193.3.peg.1792

2. hydroxymethylpyrimidine kinase (ATP) (HMPK1), EC 2.7.1.49
   4-Amino-5-hydroxymethyl-2-methylpyrimidine + ATP → 4-Amino-2-methyl-5-phosphomethylpyrimidine + ADP + H+  (cytoplasm)
   Genes: 563193.3.peg.1795

3. phosphomethylpyrimidine kinase (PMPK), EC 2.7.4.7
   4-Amino-2-methyl-5-phosphomethylpyrimidine + ATP → 2-Methyl-4-amino-5-hydroxymethylpyrimidine diphosphate + ADP  (cytoplasm)
   Genes: 563193.3.1795_18.peg

4. thiamine-phosphate diphosphorylase (TMPPP), EC 2.5.1.3
   2-Methyl-4-amino-5-hydroxymethylpyrimidine diphosphate + 4-Methyl-5-(2-phosphoethyl)-thiazole + H+ → Diphosphate + Thiamin monophosphate  (cytoplasm)
   Genes: 563193.3.peg.1793 and 563193.3.peg.1794

5. thiamine-phosphate kinase (TMPK), EC 2.7.4.16
   ATP + Thiamin monophosphate → ADP + Thiamine diphosphate  (cytoplasm)
   Genes: 563193.3.peg.726

6. Thiamine-phosphate diphosphorylase (TMPPP_1)
   2-Methyl-4-amino-5-hydroxymethylpyrimidine diphosphate + 4-Methyl-5-[2-(phosphonooxy)ethyl]-1,3-thiazole-2-carboxylate + 2 H+ ⇌ CO2 + Diphosphate + Thiamin monophosphate  (cytoplasm)
   Genes: 563193.3.1793_5.peg or 563193.3.1794_5.peg

7. 4-amino-2-methyl-5-phosphomethylpyrimidine synthetase (AMPMS2)
   5-amino-1-(5-phospho-D-ribosyl)imidazole + H2O + NAD+ → 4-Amino-2-methyl-5-phosphomethylpyrimidine + 2 Formate + 3 H+ + NADH  (cytoplasm)
   Genes: 563193.3.peg.1792

8. 4-amino-2-methyl-5-phosphomethylpyrimidine synthetase (AMPMS3)
   5-amino-1-(5-phospho-D-ribosyl)imidazole + S-Adenosyl-L-methionine → 4-Amino-2-methyl-5-phosphomethylpyrimidine + carbon monoxide + 5-Deoxyadenosine + Formate + 2 H+ + L-methionine  (cytoplasm)
   Genes: 563193.3.1792_16.peg

9. Thiamin Pyrophosphokinase (Ec 2.7.6.2) (TMDPK)
   ATP + Thiamin → AMP + H+ + Thiamine diphosphate  (cytoplasm)
   Genes: 563193.3.peg.377

Genes: 563193.3.peg.1792, 563193.3.1792_16.peg, 563193.3.peg.1795, 563193.3.1795_18.peg, 563193.3.peg.377, 563193.3.peg.726, 563193.3.peg.1793, 563193.3.peg.1794, 563193.3.1793_5.peg, 563193.3.1794_5.peg